Organism: Zea mays HP301
Source: MaizeGDB_E2P2_HP301 E2P2 pathway table (computationally predicted pathway/genome database)

Steps:
1. a stearoyl-[acp] + 2 reduced ferredoxin [iron-sulfur] cluster + dioxygen + 2 H+ => an oleoyl-[acp] + 2 oxidized ferredoxin [iron-sulfur] cluster + 2 H2O (EC 1.14.19.2)
   enzyme: stearoyl-[acyl-carrier-protein] 9-desaturase, encoded by Zm00027ab025170, Zm00027ab026540, Zm00027ab086120, Zm00027ab145050, Zm00027ab147280, Zm00027ab183400, Zm00027ab195100, Zm00027ab229610, Zm00027ab322560, Zm00027ab369500, Zm00027ab371110, Zm00027ab419770, Zm00027ab423010, Zm00027ab427520, Zm00027ab427670
2. an oleoyl-[acp] + H2O => a soluble [acyl-carrier protein] + oleate + H+ (EC 3.1.2.14)
   enzyme: oleoyl-[acyl-carrier-protein] hydrolase, encoded by Zm00027ab095340, Zm00027ab102980, Zm00027ab188430, Zm00027ab275650, Zm00027ab282060, Zm00027ab322400, Zm00027ab382020, Zm00027ab391030, Zm00027ab439670, Zm00027ab439680
3. oleate + coenzyme A + ATP => oleoyl-CoA + AMP + diphosphate (EC 6.2.1.3)
   enzyme: long-chain-fatty-acid--CoA ligase, encoded by Zm00027ab083310, Zm00027ab094320, Zm00027ab119420, Zm00027ab139140, Zm00027ab154380, Zm00027ab158700, Zm00027ab158860, Zm00027ab160190, Zm00027ab199130, Zm00027ab199930, Zm00027ab204500, Zm00027ab205510, Zm00027ab327090, Zm00027ab370430, Zm00027ab381230, Zm00027ab410450, Zm00027ab413600, Zm00027ab417660, Zm00027ab423730, Zm00027ab440570

Genes (45): Zm00027ab025170, Zm00027ab026540, Zm00027ab086120, Zm00027ab145050, Zm00027ab147280, Zm00027ab183400, Zm00027ab195100, Zm00027ab229610, Zm00027ab322560, Zm00027ab369500, Zm00027ab371110, Zm00027ab419770, Zm00027ab423010, Zm00027ab427520, Zm00027ab427670, Zm00027ab095340, Zm00027ab102980, Zm00027ab188430, Zm00027ab275650, Zm00027ab282060, Zm00027ab322400, Zm00027ab382020, Zm00027ab391030, Zm00027ab439670, Zm00027ab439680, Zm00027ab083310, Zm00027ab094320, Zm00027ab119420, Zm00027ab139140, Zm00027ab154380, Zm00027ab158700, Zm00027ab158860, Zm00027ab160190, Zm00027ab199130, Zm00027ab199930, Zm00027ab204500, Zm00027ab205510, Zm00027ab327090, Zm00027ab370430, Zm00027ab381230, Zm00027ab410450, Zm00027ab413600, Zm00027ab417660, Zm00027ab423730, Zm00027ab440570

This is the pathway oleate biosynthesis I (plants)

Identifier: PWY-5147
Synonyms: stearoyl-ACP desaturation pathway
Pathway class: Oleate Biosynthesis
Linked pathways: a stearoyl-[acp] -> stearate biosynthesis II (bacteria and plants)
Evidence in the reference record: computational

Summary (from the reference record of this pathway):
In most plants, the primary products of the fatty acid biosynthesis pathway (fatty acid elongation -- saturated) are palmitoyl-ACP (16:0-ACP) and stearoyl-ACP (18:0-ACP) which give rise to the two commonly found saturated fatty acids palmitate (16:0) and stearate (18:0) respectively. In addition to saturated fatty acids, plants also produce a large amount of unsaturated fatty acids such as 16:1, 16:2, 16:3, 18:1, 18:2, and 18:3. Stearoyl-ACP desaturase (a delta9 desaturase) is ubiquitous to plants. It introduces the first double bond to stearoyl-ACP in generating oleoyl-ACP (18:1-ACP) which gives rise to oleate (18:1), the most common mono-unsaturated fatty acid. After free oleate and palmitate have been incorporated into lipids, additional double bounds are inserted to give rise to 16:1, 16:2, 16:3, 18:2, and 18:3 unsaturated fatty acids (glycolipid desaturation, phospholipid desaturation).
